Riboflavin metabolism - Bifidobacterium asteroides
KEGG pathway bast00740
Organism: Bifidobacterium asteroides (Prokaryotes > Bacteria > Actinomycetota > Bifidobacterium)
Genes are placed on KEGG's reference pathway by orthology. The organism may not use every step.
Class: Metabolism > Metabolism of cofactors and vitamins

Reactions:
* Riboflavin => FMN. ATP + Riboflavin <=> ADP + FMN (R00549, EC 2.7.1.26). Catalysed by riboflavin kinase / FMN adenylyltransferase: BAST_1313.
* FMN => FAD. ATP + FMN <=> Diphosphate + FAD (R00161, EC 2.7.7.2). Catalysed by riboflavin kinase / FMN adenylyltransferase: BAST_1313.
* FMN => Reduced FMN. Reduced FMN + NADP+ <=> FMN + NADPH + H+ (R05706, EC 1.5.1.38). Catalysed by FMN reductase (NADPH): BAST_0143.
* Dimethylallyl diphosphate => Dimethylallyl phosphate. Dimethylallyl diphosphate + H2O <=> Dimethylallyl phosphate + Orthophosphate (R12896, EC 3.6.1.-). Catalysed by ADP-ribose diphosphatase: BAST_0931, BAST_0935.

Compounds on the reference map, across all species:
FAD; GTP; FMN; D-Ribulose 5-phosphate; Dimethylallyl diphosphate; Riboflavin; Ribitol; Reduced riboflavin; 5-Amino-6-(5'-phosphoribosylamino)uracil; 2,5-Diamino-6-(5-phospho-D-ribosylamino)pyrimidin-4(3H)-one; FADH2; Prenol; Lumichrome; Reduced FMN; Dimethylbenzimidazole; 6,7-Dimethyl-8-(D-ribityl)lumazine; 5-Amino-6-(5'-phospho-D-ribitylamino)uracil; 5-Amino-6-(1-D-ribitylamino)uracil; 7-Hydroxy-6-methyl-8-ribityllumazine; L-3,4-Dihydroxybutan-2-one 4-phosphate; 2-Amino-5-formylamino-6-(5-phospho-D-ribosylamino)pyrimidin-4(3H)-one; 2,5-Diamino-6-(5-phospho-D-ribitylamino)pyrimidin-4(3H)-one; Dimethylallyl phosphate; Prenylated FMNH2

Related pathways:
* Pentose phosphate pathway; Pentose and glucuronate interconversions; Purine metabolism; Porphyrin metabolism; Terpenoid backbone biosynthesis
